MapMan bin: Amino acid metabolism > biosynthesis > aspartate family > aspartate-derived amino acids > isoleucine > dihydroxy-acid dehydratase
Species: Ostreococcus lucimarinus
Database: MapMan bin assignment (Mercator4 X4, Ensembl Plants 39)
Identifier: 4.1.2.2.8.5
Parent bin: Amino acid metabolism > biosynthesis > aspartate family > aspartate-derived amino acids > isoleucine

Genes assigned to this bin (1):
- OSTLU_34354 (predicted protein)
